Membrane Lipid Metabolism in Staphylococcus lutrae ATCC 700373
Subsystem of EMBL GEMs Staphylococcus lutrae ATCC 700373, a genome-scale metabolic model of Staphylococcus lutrae ATCC 700373. It holds 45 reactions and 9 genes.
The model file names no subsystems; reactions are grouped by the subsystem or pathway that their identifiers have in BiGG, VMH, KEGG or MetaCyc, so a group may be only a fragment of its pathway.

1. Acyl-CoA dehydrogenase (butanoyl-CoA), EC 1.3.99.3
   Butanoyl-CoA + FAD <=> Crotonoyl-CoA + FADH2  (cytosol)
   Genes: WP_085237224.1

2. 3-hydroxyacyl-CoA dehydratase (3-hydroxybutanoyl-CoA), EC 4.2.1.55
   (S)-3-Hydroxybutanoyl-CoA <=> Crotonoyl-CoA + H2O  (cytosol)
   Genes: WP_085237228.1

3. Acyl-CoA dehydrogenase (hexanoyl-CoA), EC 1.3.99.3
   FAD + Hexanoyl-CoA (n-C6:0CoA) <=> FADH2 + Trans-Hex-2-enoyl-CoA  (cytosol)
   Genes: WP_085237224.1

4. 3-hydroxyacyl-CoA dehydratase (3-hydroxyhexanoyl-CoA), EC 4.2.1.74
   (S)-3-Hydroxyhexanoyl-CoA <=> H2O + Trans-Hex-2-enoyl-CoA  (cytosol)
   Genes: WP_085237228.1

5. Acyl-CoA dehydrogenase (octanoyl-CoA), EC 1.3.99.3
   FAD + Octanoyl-CoA (n-C8:0CoA) <=> FADH2 + Trans-Oct-2-enoyl-CoA  (cytosol)
   Genes: WP_085237224.1

6. 3-hydroxyacyl-CoA dehydratase (3-hydroxyoctanoyl-CoA), EC 4.2.1.74
   (S)-3-Hydroxyoctanoyl-CoA <=> H2O + Trans-Oct-2-enoyl-CoA  (cytosol)
   Genes: WP_085237228.1

7. Acyl-CoA dehydrogenase (dodecanoyl-CoA), EC 1.3.99.3
   Dodecanoyl-CoA (n-C12:0CoA) + FAD => Trans-Dodec-2-enoyl-CoA + FADH2  (cytosol)
   Genes: WP_085237224.1

8. 3-hydroxyacyl-CoA dehydratase (3-hydroxydodecanoyl-CoA), EC 4.2.1.74
   (S)-3-Hydroxydodecanoyl-CoA <=> Trans-Dodec-2-enoyl-CoA + H2O  (cytosol)
   Genes: WP_085237228.1

9. Acyl-CoA dehydrogenase (tetradecanoyl-CoA), EC 1.3.99.3
   FAD + Tetradecanoyl-CoA (n-C14:0CoA) <=> FADH2 + Trans-Tetradec-2-enoyl-CoA  (cytosol)
   Genes: WP_085237224.1

10. 3-hydroxyacyl-CoA dehydratase (3-hydroxytetradecanoyl-CoA), EC 4.2.1.74
   (S)-3-Hydroxytetradecanoyl-CoA <=> H2O + Trans-Tetradec-2-enoyl-CoA  (cytosol)
   Genes: WP_085237228.1

11. Acyl-CoA dehydrogenase (hexadecanoyl-CoA), EC 1.3.99.3
   FAD + Palmitoyl-CoA (n-C16:0CoA) <=> FADH2 + Trans-Hexadec-2-enoyl-CoA  (cytosol)
   Genes: WP_085237224.1

12. 3-cis-2-trans-enoyl-CoA isomerase, EC 5.3.3.8
   Hexadecenoyl-CoA (n-C16:1CoA) <=> Trans-Hexadec-2-enoyl-CoA  (cytosol)

13. 3-hydroxyacyl-CoA dehydratase (3-hydroxyhexadecanoyl-CoA), EC 4.2.1.74
   (S)-3-Hydroxyhexadecanoyl-CoA <=> H2O + Trans-Hexadec-2-enoyl-CoA  (cytosol)
   Genes: WP_085237228.1

14. Acyl-CoA dehydrogenase (octadecanoyl-CoA)
   FAD + Stearoyl-CoA (n-C18:0CoA) <=> FADH2 + Trans-Octadec-2-enoyl-CoA  (cytosol)
   Genes: WP_085237224.1

15. Acetyl-CoA C-acetyltransferase, EC 2.3.1.9
   2 Acetyl-CoA <=> Acetoacetyl-CoA + CoA  (cytosol)
   Genes: WP_085237229.1 or WP_085237596.1

16. 3-hydroxyacyl-CoA dehydrogenase (acetoacetyl-CoA), EC 1.1.1.35
   Acetoacetyl-CoA + H+ + NADH <=> (S)-3-Hydroxybutanoyl-CoA + NAD+  (cytosol)
   Genes: WP_085237228.1

17. 3-hydroxyacyl-CoA dehydrogenase (acetoacetyl-CoA), EC 1.1.1.35
   (S)-3-Hydroxybutanoyl-CoA + NAD+ => Acetoacetyl-CoA + H+ + NADH  (cytosol)
   Genes: WP_085238350.1

18. Acetyl-CoA C-acyltransferase (butanoyl-CoA) (r), EC 2.3.1.9
   Acetyl-CoA + Butanoyl-CoA <=> 3-Oxohexanoyl-CoA + CoA  (cytosol)
   Genes: WP_085237229.1 or WP_085237596.1

19. 3-hydroxyacyl-CoA dehydrogenase (3-oxohexanoyl-CoA), EC 1.1.1.35
   3-Oxohexanoyl-CoA + H+ + NADH <=> (S)-3-Hydroxyhexanoyl-CoA + NAD+  (cytosol)
   Genes: WP_085237228.1

20. 3-hydroxyacyl-CoA dehydrogenase (3-oxohexanoyl-CoA), EC 1.1.1.35
   (S)-3-Hydroxyhexanoyl-CoA + NAD+ => 3-Oxohexanoyl-CoA + H+ + NADH  (cytosol)
   Genes: WP_085238350.1

21. Acetyl-CoA C-acyltransferase (hexanoyl-CoA) (r), EC 2.3.1.9
   Acetyl-CoA + Hexanoyl-CoA (n-C6:0CoA) <=> 3-Oxooctanoyl-CoA + CoA  (cytosol)
   Genes: WP_085237229.1 or WP_085237596.1

22. 3-hydroxyacyl-CoA dehydrogenase (3-oxooctanoyl-CoA), EC 1.1.1.35
   3-Oxooctanoyl-CoA + H+ + NADH <=> (S)-3-Hydroxyoctanoyl-CoA + NAD+  (cytosol)
   Genes: WP_085237228.1

23. 3-hydroxyacyl-CoA dehydrogenase (3-oxooctanoyl-CoA), EC 1.1.1.35
   (S)-3-Hydroxyoctanoyl-CoA + NAD+ => 3-Oxooctanoyl-CoA + H+ + NADH  (cytosol)
   Genes: WP_085238350.1

24. Acetyl-CoA C-acyltransferase (octanoyl-CoA) (r), EC 2.3.1.9
   Acetyl-CoA + Octanoyl-CoA (n-C8:0CoA) <=> 3-Oxodecanoyl-CoA + CoA  (cytosol)
   Genes: WP_085237229.1 or WP_085237596.1

25. 3-hydroxyacyl-CoA dehydrogenase (3-oxodecanoyl-CoA), EC 1.1.1.35
   3-Oxodecanoyl-CoA + H+ + NADH <=> (S)-3-Hydroxydecanoyl-CoA + NAD+  (cytosol)
   Genes: WP_085237228.1

26. 3-hydroxyacyl-CoA dehydratase (3-hydroxydecanoyl-CoA), EC 4.2.1.74
   (S)-3-Hydroxydecanoyl-CoA <=> Trans-Dec-2-enoyl-CoA + H2O  (cytosol)
   Genes: WP_085237228.1

27. Acyl-CoA dehydrogenase (decanoyl-CoA), EC 1.3.99.3
   Decanoyl-CoA (n-C10:0CoA) + FAD <=> Trans-Dec-2-enoyl-CoA + FADH2  (cytosol)
   Genes: WP_085237224.1

28. 3-hydroxyacyl-CoA dehydrogenase (3-oxodecanoyl-CoA), EC 1.1.1.35
   (S)-3-Hydroxydecanoyl-CoA + NAD+ => 3-Oxodecanoyl-CoA + H+ + NADH  (cytosol)
   Genes: WP_085238350.1

29. Acetyl-CoA C-acyltransferase (decanoyl-CoA) (r), EC 2.3.1.9
   3-Oxododecanoyl-CoA + CoA => Acetyl-CoA + Decanoyl-CoA (n-C10:0CoA)  (cytosol)
   Genes: WP_085237229.1 or WP_085237596.1

30. Acetyl-CoA C-acyltransferase (dodecanoyl-CoA) (r), EC 2.3.1.9
   Acetyl-CoA + Dodecanoyl-CoA (n-C12:0CoA) <=> 3-Oxotetradecanoyl-CoA + CoA  (cytosol)
   Genes: WP_085237229.1 or WP_085237596.1

31. 3-hydroxyacyl-CoA dehydrogenase (3-oxotetradecanoyl-CoA), EC 1.1.1.35
   3-Oxotetradecanoyl-CoA + H+ + NADH <=> (S)-3-Hydroxytetradecanoyl-CoA + NAD+  (cytosol)
   Genes: WP_085237228.1

32. 3-hydroxyacyl-CoA dehydrogenase (3-oxotetradecanoyl-CoA), EC 1.1.1.35
   (S)-3-Hydroxytetradecanoyl-CoA + NAD+ => 3-Oxotetradecanoyl-CoA + H+ + NADH  (cytosol)
   Genes: WP_085238350.1

33. Acetyl-CoA C-acyltransferase (tetradecanoyl-CoA) (r), EC 2.3.1.9
   Acetyl-CoA + Tetradecanoyl-CoA (n-C14:0CoA) <=> 3-Oxohexadecanoyl-CoA + CoA  (cytosol)
   Genes: WP_085237229.1 or WP_085237596.1

34. 3-hydroxyacyl-CoA dehydrogenase (3-oxohexadecanoyl-CoA), EC 1.1.1.35
   3-Oxohexadecanoyl-CoA + H+ + NADH <=> (S)-3-Hydroxyhexadecanoyl-CoA + NAD+  (cytosol)
   Genes: WP_085237228.1

35. 3-hydroxyacyl-CoA dehydrogenase (3-oxohexadecanoyl-CoA), EC 1.1.1.35
   (S)-3-Hydroxyhexadecanoyl-CoA + NAD+ => 3-Oxohexadecanoyl-CoA + H+ + NADH  (cytosol)
   Genes: WP_085238350.1

36. Acetyl-CoA carboxylase, EC 6.4.1.2
   Acetyl-CoA + ATP + Bicarbonate => ADP + H+ + Malonyl-CoA + Phosphate  (cytosol)

37. Malonyl-CoA-ACP transacylase, EC 2.3.1.86
   Acyl carrier protein + Malonyl-CoA <=> CoA + Malonyl-[acyl-carrier protein]  (cytosol)
   Genes: WP_085238122.1

38. Fatty acid biosynthesis (n-C12:0)
   Acetoacetyl-ACP + 14 H+ + 4 Malonyl-[acyl-carrier protein] + 10 NADPH => 4 Acyl carrier protein + 4 CO2 + Dodecanoyl-ACP (n-C12:0ACP) + 5 H2O + 10 NADP+  (cytosol)

39. Acetyl-CoA ACP transacylase, EC 2.3.1.86
   Acyl carrier protein + Acetyl-CoA <=> Acetyl-ACP + CoA  (cytosol)
   Genes: WP_085237880.1

40. Beta-ketoacyl-ACP synthase, EC 2.3.1.86
   Acetyl-ACP + H+ + Malonyl-[acyl-carrier protein] => Acyl carrier protein + Acetoacetyl-ACP + CO2  (cytosol)
   Genes: WP_085237880.1 and WP_085237881.1

41. 3-hydroxy-myristoyl-ACP synthesis
   Dodecanoyl-ACP (n-C12:0ACP) + 2 H+ + Malonyl-[acyl-carrier protein] + NADPH => (R)-3-Hydroxytetradecanoyl-[acyl-carrier protein] + Acyl carrier protein + CO2 + NADP+  (cytosol)
   Genes: WP_085237880.1 and WP_085237881.1 and WP_085238123.1

42. Beta-ketoacyl-ACP synthase (2), EC 2.3.1.180
   Acetyl-CoA + H+ + Malonyl-[acyl-carrier protein] => Acetoacetyl-ACP + CO2 + CoA  (cytosol)
   Genes: WP_085237880.1 and WP_085237881.1

43. Malonyl-ACP decarboxylase, EC 4.1.1.87
   H+ + Malonyl-[acyl-carrier protein] => Acetyl-ACP + CO2  (cytosol)
   Genes: WP_085237881.1

44. 3-hydroxyacyl-CoA dehydrogenase (3-oxododecanoyl-CoA), EC 1.1.1.35
   3-Oxododecanoyl-CoA + H+ + NADH <=> (S)-3-Hydroxydodecanoyl-CoA + NAD+  (cytosol)
   Genes: WP_085237228.1

45. 3-hydroxyacyl-CoA dehydrogenase (3-oxododecanoyl-CoA), EC 1.1.1.35
   (S)-3-Hydroxydodecanoyl-CoA + NAD+ => 3-Oxododecanoyl-CoA + H+ + NADH  (cytosol)
   Genes: WP_085238350.1

Genes: WP_085237229.1, WP_085237596.1, WP_085237224.1, WP_085237880.1, WP_085237228.1, WP_085238350.1, WP_085237881.1, WP_085238123.1, WP_085238122.1